Ketogenic diet in epileptogenesis
Organism: Bos taurus. WikiPathways WP5639.
This pathway was inferred from Homo sapiens pathway WP5639.gpml (WP5639_r20260809204000) with a 100.0% conversion rate.

How the pathway is wired (the order is not curated; it follows the arrows of the diagram):
1. Glucose-Sparing leads to glucose
2. glucose leads to glucose (catalysed by SLC2A1; PMID 24363178, 3839598)
3. glucose is converted to pyruvate (inhibited by 2-Deoxy-D-glucose; PMID 24363178, 37632130)
4. pyruvate is converted to Acetyl-CoA [mitochondria] (PMID 24363178)
5. pyruvate is converted to lactate (catalysed by LDHA; PMID 24363178)
6. Keto Diet (KD) leads to fatty acids
7. fatty acids is converted to fatty acids
8. acetoacetyl CoA is converted to HMG-CoA (catalysed by HMGCS1)
9. acetoacetyl CoA is converted to alpha-ketoglutarate (PMID 15888376)
10. HMG-CoA is converted to (acetoacetate, D-beta-hydroxybutyrate, acetone)
11. (acetoacetate, D-beta-hydroxybutyrate, acetone) stimulates NFE2L2 (PMID 41577149)
12. (acetoacetate, D-beta-hydroxybutyrate, acetone) -- norepinephrine (PMID 19049603)
13. (acetoacetate, D-beta-hydroxybutyrate, acetone) -- (UCP2, SLC25A14, SLC25A27) (PMID 17403035, 15048898)
14. (acetoacetate, D-beta-hydroxybutyrate, acetone) -- (KCNJ11, ABCC8) (PMID 21653873)
15. (acetoacetate, D-beta-hydroxybutyrate, acetone) -- (NLRP3, TXNIP) (PMID 29662437, 25686106)
16. (acetoacetate, D-beta-hydroxybutyrate, acetone) -- glutathione (PMID 22078747)
17. (acetoacetate, D-beta-hydroxybutyrate, acetone) -- PPARG (PMID 27527983)
18. (acetoacetate, D-beta-hydroxybutyrate, acetone) leads to PUFA
19. NFE2L2 inhibits Ferroptosis (PMID 41577149)
20. (UCP2, SLC25A14, SLC25A27) binds ROS (inhibited by glutathione; PMID 15048898, 22078747)
21. (NLRP3, TXNIP) binds Neuroprotextive (PMID 25686106)
22. PPARG leads to CAT (PMID 30261354)
23. PUFA -- KCNA1 (PMID 26751683)
24. alpha-ketoglutarate is converted to glutamate (PMID 15888376)
25. glutamate is converted to glutamine (PMID 15888376)
26. glutamate is converted to alpha-ketoglutarate (catalysed by GLUD1; PMID 15888376)
27. glutamine is converted to GABA (catalysed by GAD1; PMID 33287375)
28. GABA leads to GABA/glutamate ratio
29. D-beta-hydroxybutyrate -- PPID (PMID 25899847)
30. D-beta-hydroxybutyrate inhibits [mTOR] (bound by (RPS6, AKT3); PMID 21371020)
31. NRG1 stimulates ERBB4 (PMID 33536056)
32. SIRT4 inhibits GLUD1 (PMID 16959573)
33. Fructose 1,6-bisphosphate stimulates GABA/glutamate ratio (PMID 34388666)
34. acetoacetate -- Voltage-dependent Ca2+ channels
35. D-beta-hydroxybutyrate -- HCAR2 (PMID 24845831)
36. D-beta-hydroxybutyrate -- (HDAC2, HDAC8, HDAC3, HDAC1) (PMID 23223453)
37. HCAR2 binds Neuroprotextive (PMID 24845831)
38. (HDAC2, HDAC8, HDAC3, HDAC1) stimulates ROS (PMID 23223453)

Also drawn, without a connecting line: Decreased regulation; SLC25A14; decanoic acid

Members (27): PPARG, KCNJ11, SLC2A1, RPS6, SIRT4, NFE2L2, LDHA, GAD1, HDAC2, ABCC8, NLRP3, CAT, HCAR2, HMGCS1, HDAC8, HDAC3, HDAC1, KCNA1, PPID, ERBB4, UCP2, SLC25A14, NRG1, GLUD1, SLC25A27, TXNIP, AKT3

Compounds: glucose (CHEBI:17234), glutathione (CHEBI:141468), norepinephrine (CHEBI:18357), ROS (Wikidata Q424361), lactate (CHEBI:24996), HMG-CoA (CHEBI:15467), fatty acids (CHEBI:35366), alpha-ketoglutarate (CHEBI:16810), 2-Deoxy-D-glucose (CHEBI:15866), decanoic acid (HMDB38940), GABA (CHEBI:16865), pyruvate (CHEBI:15361), Fructose 1,6-bisphosphate (HMDB01058), adenosine (CHEBI:16335), acetoacetyl CoA (CHEBI:15345), acetoacetate (CHEBI:13705), D-beta-hydroxybutyrate (CHEBI:10983), acetone (CHEBI:15347), glutamate (CHEBI:14321), glutamine (CHEBI:28300), PUFA (CHEBI:26208), Acetyl-CoA (HMDB01206), Decreased regulation (CHEBI:24996)

Linked pathways: mTOR
Diagram labels: Energy metabolism; Ketone bodies; When oversaturated; Neuromodulation; Ion channels; Mitochondira; Histone deacetylases; Neuroinflammation; Fatty acid oxidation
Notes on components:
- PPARG: snti-inflammatory
- GAD1: glutamate decarboxylase
- ABCC8: sulfonylurea receptor
- KCNA1: Shaker Kv channel
- PPID: cyclophilin D subunit
- fatty acids: Two carbons less
- D-beta-hydroxybutyrate: primary ketone body
- GLUD1: glutamate dehydrogenase
- PUFA: Polyunsaturated fatty acids
References:
- Tanner GR et al. (2011) Single K ATP channel opening in response to action potential firing in mouse dentate granule neurons. J Neurosci. PMID 21653873
- Knowles S et al. (2018) Ketogenic diet regulates the antioxidant catalase via the transcription factor PPARγ2. Epilepsy Res. PMID 30261354
- Guo M et al. (2018) Ketogenic Diet Improves Brain Ischemic Tolerance and Inhibits NLRP3 Inflammasome Activation by Preventing Drp1-Mediated Mitochondrial Fission and Endoplasmic Reticulum Stress. Front Mol Neurosci. PMID 29662437
- Yang L et al. (2026) Ketogenic diet improves cognitive impairment in rats with temporal lobe epilepsy by activating the Nrf2/HO-1/GPX4 signaling axis to inhibit ferroptosis. Free Radic Biol Med. PMID 41577149
- Kim DY et al. (2015) Ketone bodies mediate antiseizure effects throughmitochondrial permeability transition. Ann Neurol. PMID 25899847
- Youm YH et al. (2015) The ketone metabolite β-hydroxybutyrate blocks NLRP3 inflammasome-mediated inflammatory disease. Nat Med. PMID 25686106
- Mueckler M et al. (1985) Sequence and structure of a human glucose transporter. Science. PMID 3839598
- Rahman M et al. (2014) The β-hydroxybutyrate receptor HCA2 activates a neuroprotective subset of macrophages. Nat Commun. PMID 24845831
- Yudkoff M et al. (2005) Response of brain amino acid metabolism to ketosis. Neurochem Int. PMID 15888376
- Kovács Z et al. (2024) Putative Role of Adenosine A1 Receptors in Exogenous Ketone Supplements-Evoked Anti-Epileptic Effect. Int J Mol Sci. PMID 39337356
- Wang J et al. (2021) Neuregulin 1/ErbB4 signaling contributes to the anti-epileptic effects of the ketogenic diet. Cell Biosci. PMID 33536056
- McDonald TS et al. (2021) Fructose 1,6-bisphosphate is anticonvulsant and improves oxidative glucose metabolism within the hippocampus and liver in the chronic pilocarpine mouse epilepsy model. Epilepsy Behav. PMID 34388666
- Zilberter Y et al. (2020) Glucose-Sparing Action of Ketones Boosts Functions Exclusive to Glucose in the Brain. eNeuro. PMID 33168619
- Shimazu T et al. (2013) Suppression of oxidative stress by β-hydroxybutyrate, an endogenous histone deacetylase inhibitor. Science. PMID 23223453
- Sullivan PG et al. (2004) The ketogenic diet increases mitochondrial uncoupling protein levels and activity. Ann Neurol. PMID 15048898
- Gray LR et al. (2014) Regulation of pyruvate metabolism and human disease. Cell Mol Life Sci. PMID 24363178
- Yogeswara IBA et al. (2020) Glutamate Decarboxylase from Lactic Acid Bacteria-A Key Enzyme in GABA Synthesis. Microorganisms. PMID 33287375
- Simeone TA et al. (2017) Regulation of brain PPARgamma2 contributes to ketogenic diet anti-seizure efficacy. Exp Neurol. PMID 27527983
- Yazdi S et al. (2016) The Molecular Basis of Polyunsaturated Fatty Acid Interactions with the Shaker Voltage-Gated Potassium Channel. PLoS Comput Biol. PMID 26751683
- Qiao YN et al. (2024) Ketogenic diet-produced β-hydroxybutyric acid accumulates brain GABA and increases GABA/glutamate ratio to inhibit epilepsy. Cell Discov. PMID 38346975
- Haigis MC et al. (2006) SIRT4 inhibits glutamate dehydrogenase and opposes the effects of calorie restriction in pancreatic beta cells. Cell. PMID 16959573
- Kim DY et al. (2007) Ketone bodies are protective against oxidative stress in neocortical neurons. J Neurochem. PMID 17403035
- McDaniel SS et al. (2011) The ketogenic diet inhibits the mammalian target of rapamycin (mTOR) pathway. Epilepsia. PMID 21371020
- Weinshenker D (2008) The contribution of norepinephrine and orexigenic neuropeptides to the anticonvulsant effect of the ketogenic diet. Epilepsia. PMID 19049603
- Milder J et al. (2012) Modulation of oxidative stress and mitochondrial function by the ketogenic diet. Epilepsy Res. PMID 22078747
- Skwarzynska D et al. (2023) Glycolytic lactate production supports status epilepticus in experimental animals. Ann Clin Transl Neurol. PMID 37632130